# O-Antigen repeat unit biosynthesis - Dolichospermum sp. UHCC 0315A
KEGG pathway dou00542
Organism: Dolichospermum sp. UHCC 0315A (Prokaryotes > Bacteria > Cyanobacteriota > Dolichospermum)
Derived from the reference map by orthology, which does not show that the pathway is active here.
Class: Metabolism > Glycan biosynthesis and metabolism

Genes:
tagO (BMF77_02132): putative undecaprenyl-phosphate N-acetylglucosaminyl 1-phosphate transferase [K02851; EC 2.7.8.33, 2.7.8.35]
